Organism: Trochodendron aralioides
Source: MapMan bin assignment (PLAZA 5.0)

Genes assigned to this bin (2):
- TAR629G1442
- TAR636G0045

MapMan bin: External stimuli response > pathogen > effector-triggered immunity (ETI) network > co-regulatory protein (RAR1)
Identifier: 26.9.2.5
Parent bin: External stimuli response > pathogen > effector-triggered immunity (ETI) network
